Thiamine metabolism in Actinomyces europaeus ACS 120 V Col10b
Subsystem of AGORA2 Actinomyces europaeus ACS 120 V Col10b, a genome-scale metabolic model of Actinomyces europaeus ACS 120 V Col10b, version 2.01. It holds 3 reactions and 2 genes.

1. thiazole phosphate synthesis (THZPSN)
   ATP + L-cysteine + 1-deoxy-D-xylulose 5-phosphate + L-tyrosine -> 4-Hydroxy-benzyl alcohol + 4-Methyl-5-(2-phosphoethyl)-thiazole + L-alanine + AMP + CO2 + H2O + H+ + Diphosphate  (cytosol)
   Genes: unknown genes and HMPREF9238_RS02655

2. Thiamin Pyrophosphokinase (Ec 2.7.6.2) (TMDPK)
   ATP + Thiamin -> AMP + H+ + Thiamine diphosphate  (cytosol)

3. thiamine-phosphate kinase (TMPK), EC 2.7.4.16
   ATP + Thiamin monophosphate -> ADP + Thiamine diphosphate  (cytosol)
   Genes: HMPREF9238_RS00310

Genes: HMPREF9238_RS02655, HMPREF9238_RS00310